A KEGG organism pathway
Organism: Acidaminococcus intestini (Prokaryotes > Bacteria > other Bacillota > Acidaminococcus)
Genes are placed on KEGG's reference pathway by orthology. The organism may not use every step.

Reactions
  Isocitrate <=> Oxalosuccinate. Isocitrate + NADP+ <=> Oxalosuccinate + NADPH + H+ (R01899, EC 1.1.1.42). Catalysed by isocitrate dehydrogenase: Acin_2087.
  Oxalosuccinate <=> 2-Oxoglutarate. Oxalosuccinate <=> 2-Oxoglutarate + CO2 (R00268, EC 1.1.1.42). Catalysed by isocitrate dehydrogenase: Acin_2087.
  Isocitrate <=> 2-Oxoglutarate. Isocitrate + NAD+ <=> 2-Oxoglutarate + CO2 + NADH + H+ (R00709, EC 1.1.1.41). Catalysed by isocitrate dehydrogenase (NAD+): icd (Acin_1202).
  2-Oxoglutarate <=> Succinyl-CoA. 2 Reduced ferredoxin + Succinyl-CoA + CO2 + 2 H+ <=> 2 Oxidized ferredoxin + 2-Oxoglutarate + CoA (R01197, EC 1.2.7.11, 1.2.7.3). Catalysed by 2-oxoglutarate/2-oxoacid ferredoxin oxidoreductase subunit alpha: korA (Acin_0621), korA (Acin_1568); 2-oxoglutarate/2-oxoacid ferredoxin oxidoreductase subunit beta: korB (Acin_0622), korB (Acin_1567); 2-oxoglutarate ferredoxin oxidoreductase subunit delta: Acin_0620, korD (Acin_1569); 2-oxoglutarate ferredoxin oxidoreductase subunit gamma: korG (Acin_0623), korG (Acin_1566).
  Fumarate <=> (S)-Malate. (S)-Malate <=> Fumarate + H2O (R01082, EC 4.2.1.2). Catalysed by fumarate hydratase, class II: fumC (Acin_2402).
  Pyruvate <=> Acetyl-CoA. 2 Reduced ferredoxin + Acetyl-CoA + CO2 + 2 H+ <=> 2 Oxidized ferredoxin + Pyruvate + CoA (R01196, EC 1.2.7.1, 1.2.7.11). Catalysed by 2-oxoglutarate/2-oxoacid ferredoxin oxidoreductase subunit alpha: korA; 2-oxoglutarate/2-oxoacid ferredoxin oxidoreductase subunit beta: korB; pyruvate-ferredoxin/flavodoxin oxidoreductase: Acin_0057, Acin_1089, Acin_2032, Acin_2290.
  Oxaloacetate => Phosphoenolpyruvate. ATP + Oxaloacetate <=> ADP + Phosphoenolpyruvate + CO2 (R00341, EC 4.1.1.49). Catalysed by phosphoenolpyruvate carboxykinase (ATP): pckA (Acin_0475).
  Pyruvate => Oxaloacetate. ATP + Pyruvate + HCO3- <=> ADP + Orthophosphate + Oxaloacetate (R00344, EC 6.4.1.1). Catalysed by pyruvate carboxylase: pyc (Acin_0904); pyruvate carboxylase subunit B: oadA (Acin_1086).

The pathway described above: Citrate cycle (TCA cycle) - Acidaminococcus intestini
KEGG pathway ain00020
Class: Metabolism > Carbohydrate metabolism

Modules complete in this genome
  Gluconeogenesis, oxaloacetate => fructose-6P (M00003)
  Pyruvate oxidation, pyruvate => acetyl-CoA (M00307)
